Protoporphyrin-IX biosynthesis in Desulfitobacterium metallireducens DSM 15288

Class: Porphyrin-containing compound metabolism. Proteins placed by automatic annotation (unreviewed entries).

Sub-pathway: 5-aminolevulinate from L-glutamyl-tRNA(Glu)
Step 1 of 2: glutamyl-tRNA reductase (EC 1.2.1.70). Genes: hemA (DESME_09280, W0E8Y8)
  (S)-4-amino-5-oxopentanoate + tRNA(Glu) + NADP(+) = L-glutamyl-tRNA(Glu) + NADPH + H(+) [RHEA:12344]
Step 2 of 2: glutamate-1-semialdehyde 2,1-aminomutase (EC 5.4.3.8). Genes: hemL (DESME_09245, W0E8N7)
  (S)-4-amino-5-oxopentanoate = 5-aminolevulinate [RHEA:14265]

Sub-pathway: coproporphyrinogen-III from 5-aminolevulinate
Step 1 of 4: porphobilinogen synthase (EC 4.2.1.24). Genes: DESME_09260 (W0ECH7)
  2 5-aminolevulinate = porphobilinogen + 2 H2O + H(+) [RHEA:24064]
